Organism: Kushneria marisflavi SW32, genome GCF_002157205.1 (Gammaproteobacteria); 8 of 12 orthologous groups of one pathway present.

- ribA, GTP cyclohydrolase II (COG0807; EC 3.5.4.25): B9H00_RS07810 (WP_086900184.1, 210 aa), B9H00_RS13620 (WP_086901105.1, 385 aa)
- ArfB, 2-amino-5-formylamino-6-ribosylaminopyrimidin-4-one 5'-monophosphate deformylase (COG1402; EC 3.5.1.102): B9H00_RS08955 (WP_236944239.1, 263 aa)
- RibD1, Diaminohydroxyphosphoribosylaminopyrimidine deaminase (COG0117; EC 3.5.4.26): B9H00_RS05780 (WP_086899845.1, 158 aa), B9H00_RS13615 (WP_086901893.1, 400 aa)
- RibD2, 5-amino-6-(5-phosphoribosylamino)uracil reductase (COG1985; EC 1.1.1.193): B9H00_RS02285 (WP_086899297.1, 289 aa), B9H00_RS13615 (WP_086901893.1, 400 aa)
- RibB, 3,4-dihydroxy-2-butanone 4-phosphate synthase (COG0108; EC 4.1.99.12): B9H00_RS05785 (WP_086899846.1, 229 aa), B9H00_RS13620 (WP_086901105.1, 385 aa)
- RibE, 6,7-dimethyl-8-ribityllumazine synthase (COG0054; EC 2.5.1.78): B9H00_RS13625 (WP_086901106.1, 173 aa)
- RibC, Riboflavin synthase (COG0307; EC 2.5.1.9): B9H00_RS16045 (WP_086901500.1, 202 aa)
- RibF1, FAD synthase (COG0196; EC 2.7.7.2): B9H00_RS05280 (WP_086899764.1, 353 aa)
Not found in this genome: gch3 (COG2429), RibCA (COG1731), RifK (COG1339), RibL (COG0615)

Pathway or system: Riboflavin/FAD biosynthesis.
